Organism: Zea mays
Source: MapMan bin assignment (PLAZA 5.0)

Genes assigned to this bin (1):
- LOC103648427 (DNA replication ATP-dependent helicase/nuclease JHS1)

MapMan bin: Cell cycle organisation > DNA replication > maturation > auxiliary factor (JHS1/DNA2)
Identifier: 13.2.4.4
Parent bin: Cell cycle organisation > DNA replication > maturation
